Pentose and glucuronate interconversions - Enterocloster clostridioformis
KEGG pathway eclf00040
Organism: Enterocloster clostridioformis (Prokaryotes > Bacteria > Clostridia > Enterocloster)
The steps and any description are KEGG's general ones. This genome's genes are matched to them by orthology.
Only part of this genome's gene assignments is listed here.
Class: Metabolism > Carbohydrate metabolism

Reactions:
  beta-D-Glucuronoside => D-Glucuronate. H2O + beta-D-Glucuronoside <=> D-Glucuronate + Alcohol (R01478, EC 3.2.1.31). Catalysed by beta-glucuronidase: uidA (QMP25_14285), uidA (QMP25_36860).
  D-Glucuronate <=> D-Fructuronate (R01482, EC 5.3.1.12). Catalysed by glucuronate isomerase: uxaC (QMP25_13565).
  D-Galacturonate <=> D-Tagaturonate (R01983, EC 5.3.1.12). Catalysed by glucuronate isomerase: uxaC.
  3-Dehydro-L-gulonate <=> (4R,5S)-4,5,6-Trihydroxy-2,3-dioxohexanoate. 3-Dehydro-L-gulonate + NAD+ <=> (4R,5S)-4,5,6-Trihydroxy-2,3-dioxohexanoate + NADH + H+ (R02637, EC 1.1.1.130). Catalysed by 3-dehydro-L-gulonate 2-dehydrogenase: yiaK (QMP25_13810), yiaK (QMP25_32135).
  3-Dehydro-L-gulonate <=> (4R,5S)-4,5,6-Trihydroxy-2,3-dioxohexanoate. 3-Dehydro-L-gulonate + NADP+ <=> (4R,5S)-4,5,6-Trihydroxy-2,3-dioxohexanoate + NADPH + H+ (R02639, EC 1.1.1.130). Catalysed by 3-dehydro-L-gulonate 2-dehydrogenase: yiaK.
  L-Xylulose <=> L-Xylulose 1-phosphate. ATP + L-Xylulose <=> ADP + L-Xylulose 1-phosphate (R01902, EC 2.7.1.5). Catalysed by rhamnulokinase: rhaB (QMP25_14265).
  L-Xylulose 1-phosphate <=> Glycerone phosphate + Glycolaldehyde (R01785, EC 4.1.2.19). Catalysed by rhamnulose-1-phosphate aldolase: rhaD (QMP25_14250).
  D-Xylulose <=> D-Lyxose (R01898, EC 5.3.1.15). Catalysed by D-lyxose ketol-isomerase: QMP25_00270.
  D-Ribulose 5-phosphate <=> D-Xylulose 5-phosphate (R01529, EC 5.1.3.1). Catalysed by ribulose-phosphate 3-epimerase: rpe (QMP25_06405).
  D-Ribulose 1-phosphate <=> Glycerone phosphate + Glycolaldehyde (R12696, EC 4.1.2.17). Catalysed by L-fuculose-phosphate aldolase: QMP25_28505.
  L-Arabinose <=> L-Ribulose (R01761, EC 5.3.1.4). Catalysed by L-arabinose isomerase: araA (QMP25_16545).
